Organism: Mus musculus (translated from human by orthology)

Regulation collected from pathway and interaction resources:
1. Transcription factors without a cited paper, each regulates transcription of [this gene product]: Nfyb [HOCOMOCO, IntAct, DoRothEA confidence C]
2. Binding partners, no direction known: Apob [HINT, HPRD; PMID 12397072, 9694898]; Cftr [HINT, IntAct; PMID 26618866, 29924966]; Ppib [IntAct, Lit-BM-17; PMID 22665516, 30021884]

Target: Pdia4
Identifier: A0A0R4J0Z1